CRISPR-Cas system in Candidatus Competibacteraceae bacterium

Genome GCA_016699715.1 (Gammaproteobacteria); 1 of 46 orthologous groups present.

- Csa3, CRISPR-associated protein Csa3, CARF domain (COG3415): IPM89_01480 (QQS54565.1, 110 aa), IPM89_02330 (QQS54712.1, 187 aa), IPM89_04555 (QQS55096.1, 181 aa), IPM89_07210 (QQS55561.1, 187 aa), IPM89_12660 (QQS53701.1, 181 aa), IPM89_12720 (QQS53712.1, 177 aa), IPM89_12970 (QQS53753.1, 181 aa), IPM89_13870 (QQS53907.1, 187 aa), IPM89_15090 (QQS54125.1, 181 aa), IPM89_15160 (QQS54133.1, 181 aa)
Not found in this genome: Cas3 (COG1203), Csm5 (COG1332), Cmr4 (COG1336), Csm3 (COG1337), Cas2 (COG1343), Cas10 (COG1353), Cmr1 (COG1367), Csm2 (COG1421), Cas4 (COG1468), Csx1 (COG1517), Cas1 (COG1518), Csm4 (COG1567), Cas6 (COG1583), Cmr6 (COG1604), Cas5 (COG1688), Cmr3 (COG1769), Cas7 (COG1857), Cas3 (COG2254), Cmr5 (COG3337), Cas9 (COG3513), Cas7 (COG3649), Csm6 (COG4006), Cas4 (COG4343), Cas6a (COG5551), Cas10d (COG5930), Cas12a (COG5931), Cas3f (COG5932), Cas5f (COG5933), Cas6e (COG5934), Cas6f (COG5935), Cas7f (COG5936), Cas8a4 (COG5937), Cas8b1 (COG5938), Cas8b2 (COG5939), Cas8b3 (COG5940), Cas8c (COG5941), Cas8e (COG5942), Cas8f (COG5943), Cas8g1 (COG5944), Csb1gr7 (COG5945), Csb5gr5 (COG5946), Csc1gr5 (COG5947), Csc2gr7 (COG5948), Cse2gr11 (COG5949), Csx10gr5 (COG5950)
